3-deoxy-D-manno-octulosonate biosynthesis in Croceibacterium mercuriale

Class: Carbohydrate biosynthesis. Proteins placed by automatic annotation (unreviewed entries).

Sub-pathway: 3-deoxy-D-manno-octulosonate from D-ribulose 5-phosphate
Step 2 of 3: 3-deoxy-8-phosphooctulonate synthase (EC 2.5.1.55). Genes: kdsA (PK98_01415, A0A0B2BUW7)
  D-arabinose 5-phosphate + phosphoenolpyruvate + H2O = 3-deoxy-alpha-D-manno-2-octulosonate-8-phosphate + phosphate [RHEA:14053]
